MapMan bin: Protein biosynthesis > ribosome biogenesis > large ribosomal subunit (LSU) > LSU proteome > component RPL17
Species: Lotus japonicus
Database: MapMan bin assignment (PLAZA 5.0)
Identifier: 17.1.2.1.17
Parent bin: Protein biosynthesis > ribosome biogenesis > large ribosomal subunit (LSU) > LSU proteome

Genes assigned to this bin (2):
- Lj4g0009629
- Lj6g0004826
